Polypeptide chain elongation in Rhodanobacter fulvus Jip2

Class: Protein biosynthesis. Proteins placed by automatic annotation (unreviewed entries).

Other members. Genes: efp (UU9_02444, I4VYI0)
